Adenosylcobalamin biosynthesis in Methanocella paludicola SANAE

Class: Cofactor biosynthesis. Proteins placed by automatic annotation (unreviewed entries).

Sub-pathway: cob(II)yrinate a,c-diamide from sirohydrochlorin (anaerobic route)
Step 1 of 10: sirohydrochlorin cobaltochelatase (EC 4.99.1.3); sirohydrochlorin nickelchelatase (EC 4.99.1.11). Genes: cbiX-1 (MCP_0361, D1YVG1)
  Co-sirohydrochlorin + 2 H(+) = sirohydrochlorin + Co(2+) [RHEA:15893]
  Ni-sirohydrochlorin + 2 H(+) = sirohydrochlorin + Ni(2+) [RHEA:52796]
Step 10 of 10: cobyrinate a,c-diamide synthase (glutamine-hydrolyzing) (EC 6.3.5.11); Ni-sirohydrochlorin a,c-diamide synthase (EC 6.3.5.12). Genes: cbiA (MCP_0365, D1YVG5)
  cob(II)yrinate + 2 L-glutamine + 2 ATP + 2 H2O = cob(II)yrinate a,c diamide + 2 L-glutamate + 2 ADP + 2 phosphate + 2 H(+) [RHEA:26289]
  Ni-sirohydrochlorin + 2 L-glutamine + 2 ATP + 2 H2O = Ni-sirohydrochlorin a,c-diamide + 2 L-glutamate + 2 ADP + 2 phosphate + 2 H(+) [RHEA:52896]

Sub-pathway: adenosylcobalamin from cob(II)yrinate a,c-diamide
Step 7 of 7: adenosylcobinamide-GDP ribazoletransferase (EC 2.7.8.26). Genes: cobS (MCP_1954, D1Z004)
  alpha-ribazole 5'-phosphate + adenosylcob(III)inamide-GDP = adenosylcob(III)alamin 5'-phosphate + GMP + H(+) [RHEA:23560]
  alpha-ribazole + adenosylcob(III)inamide-GDP = adenosylcob(III)alamin + GMP + H(+) [RHEA:16049]

Not placed at a step:
Member: threonine-phosphate decarboxylase (EC 4.1.1.81). Genes: MCP_1952 (D1Z002)
  O-phospho-L-threonine + H(+) = (R)-1-aminopropan-2-yl phosphate + CO2 [RHEA:11492]
Other members. Genes: cobD (MCP_1953, D1Z003)
